Tryptophan metabolism in unclassified Lachnospiraceae (metagenomic species pangenome msp_1478)
Subsystem of Gut microbiome atlas model msp_1478, a genome-scale metabolic model of unclassified Lachnospiraceae (metagenomic species pangenome msp_1478). It holds 5 reactions.
The model file names no subsystems; reactions are grouped by the subsystem or pathway that their identifiers have in BiGG, VMH, KEGG or MetaCyc, so a group may be only a fragment of its pathway.

1. L-Tryptophan decarboxy-lyase (rxn00484), EC 4.1.1.28
   L-Tryptophan + H+ -> CO2 + Tryptamine  (cytosol)

2. Indole-3-acetaldehyde:NAD+ oxidoreductase (rxn01937), EC 1.2.1.3
   H2O + NAD + Indoleacetaldehyde -> NADH + 2 H+ + Indoleacetate  (cytosol)

3. 5-Hydroxy-L-tryptophan decarboxy-lyase (rxn01948), EC 4.1.1.28
   H+ + 5-Hydroxy-L-tryptophan -> CO2 + Serotonin  (cytosol)

4. 5-Hydroxyindoleacetaldehyde:NAD+ oxidoreductase (rxn03354), EC 1.2.1.3
   H2O + NAD + 5-Hydroxyindoleacetaldehyde -> NADH + 2 H+ + 5-Hydroxyindoleacetate  (cytosol)

5. 5-Hydroxykynurenamine decarboxy-lyase (rxn03360), EC 4.1.1.28
   H+ + 5-Hydroxykynurenine -> CO2 + 5-Hydroxykynurenamine  (cytosol)